One subsystem of 16bestgem Nannochloropsis gaditana, a genome-scale metabolic model of Microchloropsis gaditana: 3 reactions and 5 genes.

- a CDP-diacylglycerol + myo-inositol → a 1-phosphatidyl-1D-myo-inositol + CMP + H+ in the cytosol. cdp-diacylglycerol-inositol 3-phosphatidyltransferase, encoded by (Naga_100199g9 and Naga_101646g1) or (Naga_100199g9) or (Naga_101646g1).
- a CDP-diacylglycerol + L-serine → CMP + a phosphatidylserine + H+ in the cytosol. phosphatidylserine synthase, encoded by (Naga_100382g1) or (Naga_100068g11).
- a phosphatidylethanolamine + L-serine ⇌ a phosphatidylserine + ethanolamine in the cytosol. L-1-phosphatidylethanolamine:L-serine phosphatidyltransferase, encoded by (Naga_100030g2) or (Naga_100382g1).

Subsystem: superpathway of phospholipid biosynthesis II (plants)